L-threonine degradation via oxydo-reductase pathway in Brenneria roseae subsp. americana

Class: Amino-acid degradation. Proteins placed by automatic annotation (unreviewed entries).

Sub-pathway: glycine from L-threonine
Step 1 of 2: L-threonine 3-dehydrogenase (EC 1.1.1.103). Genes: tdh (B4923_10385, A0A2U1TS75)
  L-threonine + NAD(+) = (2S)-2-amino-3-oxobutanoate + NADH + H(+) [RHEA:13161]
Step 2 of 2: glycine C-acetyltransferase (EC 2.3.1.29). Genes: kbl (B4923_10390, A0A2U1TS56)
  glycine + acetyl-CoA = (2S)-2-amino-3-oxobutanoate + CoA [RHEA:20736]
